Regulon: maker-scaffold2466-augustus-gene-1.38 targets
Species: Eragrostis tef
Database: PlantRegMap
Method: promoter motif matches that lie in conserved elements or pass the FunTFBS conservation filter

Targets with a functional binding site (FunTFBS) (21):
maker-scaffold8249-snap-gene-0.23, maker-scaffold1039-augustus-gene-1.50, maker-scaffold1740-snap-gene-0.41, snap_masked-scaffold4152-abinit-gene-1.11, maker-scaffold3811-augustus-gene-0.9, maker-scaffold7047-snap-gene-0.38, maker-scaffold5081-snap-gene-1.25, maker-scaffold6398-snap-gene-0.38, maker-scaffold435-snap-gene-0.33, maker-scaffold3575-augustus-gene-0.32, maker-scaffold1710-augustus-gene-1.38, maker-scaffold7005-augustus-gene-0.31, maker-scaffold396-augustus-gene-2.18, maker-scaffold4573-snap-gene-1.17, maker-scaffold6533-augustus-gene-0.45, snap_masked-scaffold21989-abinit-gene-0.2, maker-scaffold4490-snap-gene-0.51, augustus_masked-scaffold2052-abinit-gene-0.11, maker-scaffold53-augustus-gene-0.24, augustus_masked-scaffold1260-abinit-gene-0.6, maker-scaffold7015-augustus-gene-0.23

Targets with a motif in a conserved element (38):
snap_masked-scaffold768-abinit-gene-0.19, maker-scaffold816-augustus-gene-1.46, augustus_masked-scaffold20-abinit-gene-1.2, snap_masked-scaffold342-abinit-gene-0.7, maker-scaffold3010-snap-gene-1.31, maker-scaffold6771-snap-gene-0.42, maker-scaffold3106-snap-gene-0.57, maker-scaffold8601-snap-gene-0.42, maker-scaffold459-snap-gene-0.25, maker-scaffold4117-augustus-gene-0.41, maker-scaffold1067-snap-gene-0.32, maker-scaffold4254-augustus-gene-0.18, maker-scaffold3330-snap-gene-0.29, maker-scaffold2654-snap-gene-1.42, maker-scaffold2301-snap-gene-0.46, snap_masked-scaffold4910-abinit-gene-1.19, augustus_masked-scaffold405-abinit-gene-0.0, maker-scaffold9948-snap-gene-0.21, maker-scaffold4117-snap-gene-0.52, augustus_masked-scaffold7961-abinit-gene-0.7, maker-scaffold653-augustus-gene-0.28, maker-scaffold2045-snap-gene-2.58, maker-scaffold1929-snap-gene-1.20, augustus_masked-scaffold69-abinit-gene-0.8, maker-scaffold4671-snap-gene-1.49,
maker-scaffold48-snap-gene-2.47, maker-scaffold4873-augustus-gene-0.21, maker-scaffold12901-snap-gene-0.7, augustus_masked-scaffold6619-abinit-gene-0.2, augustus_masked-scaffold1062-abinit-gene-4.0, maker-scaffold6078-augustus-gene-0.18, maker-scaffold1003-snap-gene-0.37, maker-scaffold3511-augustus-gene-0.31, maker-scaffold3578-augustus-gene-0.36, augustus_masked-scaffold287-abinit-gene-0.6, augustus_masked-scaffold907-abinit-gene-1.10, maker-scaffold5747-snap-gene-0.26, maker-scaffold4392-snap-gene-1.19
